Organism: Populus trichocarpa
Source: MapMan bin assignment (PLAZA 5.0)

Helicase component eIF4A3 (2):
- LOC7456321 (eukaryotic initiation factor 4A-3)
- LOC7492084 (eukaryotic initiation factor 4A-3)

Component Magoh (2):
LOC18096320, LOC18105080

Component Y14 (3):
LOC7467378, LOC7467973, LOC7473605

Component CASC3 (2):
- LOC7478385 (protein MLN51 homolog)
- LOC18094746 (protein MLN51 homolog)

MapMan bin: Protein biosynthesis > mRNA quality control > Exon Junction complex (EJC) > core components
Identifier: 17.3.1.1
Parent bin: Protein biosynthesis > mRNA quality control > Exon Junction complex (EJC)
Child terms with annotated genes: Protein biosynthesis > mRNA quality control > Exon Junction complex (EJC) > core components > helicase component eIF4A3 (2); Protein biosynthesis > mRNA quality control > Exon Junction complex (EJC) > core components > component Magoh (2); Protein biosynthesis > mRNA quality control > Exon Junction complex (EJC) > core components > component Y14 (3); Protein biosynthesis > mRNA quality control > Exon Junction complex (EJC) > core components > component CASC3 (2)
